# Cell cycle organisation > germline development > gamete fusion

Organism: Salvia bowleyana
Source: MapMan bin assignment (PLAZA 5.0)

Cell cycle organisation > germline development > gamete fusion > gamete membrane fusogen (HAP2) (1):
- SalBow1G6288

Cell cycle organisation > germline development > gamete fusion > gamete adhesion factor (GEX2) (1):
- SalBow2G1933

Cell cycle organisation > germline development > gamete fusion > gamete interaction factor (EC1) (3):
- SalBow5G5004
- SalBow7G2484
- SalBow7G4086

Identifier: 13.7.2
Parent bin: Cell cycle organisation > germline development
Child terms with annotated genes: Cell cycle organisation > germline development > gamete fusion > gamete membrane fusogen (HAP2) (1); Cell cycle organisation > germline development > gamete fusion > gamete adhesion factor (GEX2) (1); Cell cycle organisation > germline development > gamete fusion > gamete interaction factor (EC1) (3)
